Organism: Azotobacter vinelandii DJ ATCC BAA-1303, genome GCF_000021045.1 (Gammaproteobacteria); 2 of 2 orthologous groups of one pathway present.

- AdhE, Succinate-semialdehyde dehydrogenase (COG1012; EC 1.2.1.16): AVIN_RS02440 (WP_012699199.1, 525 aa), AVIN_RS03715 (WP_012699470.1, 506 aa), AVIN_RS04020 (WP_012699539.1, 486 aa), AVIN_RS04230 (WP_012699588.1, 477 aa), AVIN_RS04865 (WP_012699726.1, 501 aa), AVIN_RS06320 (WP_012700025.1, 498 aa), AVIN_RS06500 (WP_012700059.1, 482 aa), AVIN_RS08440 (WP_012700465.1, 499 aa), AVIN_RS10095 (WP_012700794.1, 534 aa), AVIN_RS12430 (WP_012701285.1, 541 aa), AVIN_RS14000 (WP_012701613.1, 486 aa), AVIN_RS14695 (WP_012701767.1, 484 aa), AVIN_RS21965 (WP_012703269.1, 497 aa), AVIN_RS22445 (WP_012703369.1, 483 aa), AVIN_RS22535 (WP_012703387.1, 526 aa), AVIN_RS22845 (WP_012703442.1, 541 aa), AVIN_RS22890 (WP_012703451.1, 499 aa)
  (1) succinate semialdehyde + NADP(+) + H2O = succinate + NADPH + 2 H(+). (2) succinate semialdehyde + NAD(+) + H2O = succinate + NADH + 2 H(+)
- PutA, Proline dehydrogenase (COG0506; EC 1.5.5.2): AVIN_RS06345 (WP_012700031.1, 1054 aa)
  L-proline + a quinone = (S)-1-pyrroline-5-carboxylate + a quinol + H(+)

Pathway or system: Proline degradation.
